Protein modification > glycosylation > O-linked glycosylation > serine/threonine O-linked glycosylation > O-fucosyltransferase (SPY)
Hordeum vulgare, MapMan bin assignment (PLAZA 5.0)

Identifier: 18.1.2.2.1
Parent bin: Protein modification > glycosylation > O-linked glycosylation > serine/threonine O-linked glycosylation

Genes assigned to this bin (1):
- Horvu_MOREX_6H01G127200
